NAD(+) biosynthesis in Acinetobacter suaedae

Class: Cofactor biosynthesis. Proteins placed by automatic annotation (unreviewed entries).

Sub-pathway: NAD(+) from deamido-NAD(+) (L-Gln route)
Step 1 of 1: NAD(+) synthase (glutamine-hydrolyzing) (EC 6.3.5.1). Genes: nadE (F2A31_11470, A0A5P1UTW5)
  deamido-NAD(+) + L-glutamine + ATP + H2O = L-glutamate + AMP + diphosphate + NAD(+) + H(+) [RHEA:24384]

Sub-pathway: iminoaspartate from L-aspartate (dehydrogenase route)
Step 1 of 1: aspartate dehydrogenase (EC 1.4.1.21). Genes: nadX (F2A31_05625, A0A5P1UQL7)
  L-aspartate + NADP(+) + H2O = oxaloacetate + NH4(+) + NADPH + H(+) [RHEA:11784]
  L-aspartate + NAD(+) + H2O = oxaloacetate + NH4(+) + NADH + H(+) [RHEA:11788]

Sub-pathway: iminoaspartate from L-aspartate (oxidase route)
Step 1 of 1: L-aspartate oxidase (EC 1.4.3.16). Genes: nadB (F2A31_04965, A0A5P1URV7)
  L-aspartate + O2 = iminosuccinate + H2O2 [RHEA:25876]

Sub-pathway: nicotinate D-ribonucleotide from nicotinate
Step 1 of 1: nicotinate phosphoribosyltransferase (EC 6.3.4.21). Genes: pncB (F2A31_00400, A0A5P1UMU8)
  5-phospho-alpha-D-ribose 1-diphosphate + nicotinate + ATP + H2O = nicotinate beta-D-ribonucleotide + ADP + phosphate + diphosphate [RHEA:36163]

Sub-pathway: quinolinate from iminoaspartate
Step 1 of 1: quinolinate synthase (EC 2.5.1.72). Genes: nadA (F2A31_12290, A0A5P1UXS9)
  iminosuccinate + dihydroxyacetone phosphate = quinolinate + phosphate + 2 H2O + H(+) [RHEA:25888]

Sub-pathway: nicotinate D-ribonucleotide from quinolinate
Step 1 of 1: nicotinate-nucleotide diphosphorylase (carboxylating) (EC 2.4.2.19). Genes: F2A31_15390 (A0A5P1UY25)
  nicotinate beta-D-ribonucleotide + CO2 + diphosphate = quinolinate + 5-phospho-alpha-D-ribose 1-diphosphate + 2 H(+) [RHEA:12733]
